DTTP biosynthesis in Cryptosporangium phraense

Class: Pyrimidine metabolism. Proteins placed by automatic annotation (unreviewed entries).

Member: thymidylate synthase (FAD) (EC 2.1.1.148). Genes: thyX (FL583_12725, A0A545AU37)
  dUMP + (6R)-5,10-methylene-5,6,7,8-tetrahydrofolate + NADPH + H(+) = dTMP + (6S)-5,6,7,8-tetrahydrofolate + NADP(+) [RHEA:29043]
